Synthesis of PA

Organism: Drosophila melanogaster
Source: Reactome R-DME-1483166; GO: phosphatidic acid biosynthetic process (GO:0006654)

Inferred computationally, by protein orthology, from the curated human pathway; names of forms and residue numbers follow that pathway's proteins.

Parent pathway: Glycerophospholipid biosynthesis

Evidence (PubMed): 12359733, 18718904, 21173190, 20705608, 17170135

Steps, following the curated links (steps without a link are placed after those that make their inputs):

Step 1. DHAP is converted to G3P by GPD1/GPD1L
Inputs: NADH + DHAP + H+
Outputs: NAD + G3P
Location: cytosol
Catalysed by: GPD1/GPD1L homodimer, glycerol-3-phosphate dehydrogenase [NAD(P)+] activity (EC 1.1.1.94)
Where:
  DHAP = glycerone phosphate(2-)
  G3P = sn-glycerol 3-phosphate(2-)
  GPD1/GPD1L homodimer = any of GPD1 dimer, GPD1L dimer
  GPD1 dimer = complex of 2 Homologues of GPD1
  Homologues of GPD1 = any of GPD1 (Gpdh1), Gpdh3(1-349), GPD1 (Gpdh2)
  GPD1L dimer = complex of 2 Homologues of GPD1L
  Homologues of GPD1L = any of GPD1L (Gpdh1), Gpdh3(1-351), GPD1L (Gpdh2)
Evidence (PubMed): 19666841, 16460752
Next: step 6, step 2
Leads on, in another pathway, to: Conversion of glycerol-3-phosphate to lysophosphatidic acid (in Triglyceride biosynthesis)

Step 2. G3P is acylated to 1-acyl LPA by AGPAT6
Inputs: acyl-CoA + G3P
Outputs: 1-acyl LPA + CoA-SH
Location: cytosol
Catalysed by: Homologues of AGPAT6 [endoplasmic reticulum membrane], glycerol-3-phosphate O-acyltransferase activity (EC 2.3.1.15)
Where:
  1-acyl LPA = 1-acyl-sn-glycerol 3-phosphate
  CoA-SH = coenzyme A(4-)
  Homologues of AGPAT6 = any of Gpat4(38-456), GPAT (CG15450)
Evidence (PubMed): 18718904, 18238778, 17170135
Follows, from another pathway: Conversion of Glycerol to Glycerol-3-phosphate (in Triglyceride biosynthesis)
Next: step 3

Step 3. 1-acyl LPA is acylated to PA by AGPAT (LPAAT)
Inputs: 1-acyl LPA [cytosol] + acyl-CoA [cytosol]
Outputs: PA [endoplasmic reticulum membrane] + CoA-SH [cytosol]
Catalysed by: AGPAT [endoplasmic reticulum membrane], 1-acylglycerol-3-phosphate O-acyltransferase activity (EC 2.3.1.51)
Where:
  PA = phosphatidate(2-)
  AGPAT = any of Homologues of AGPAT1, Agpat1, Homologues of AGPAT3, Agpat3, Homologues of AGPAT6, LPCAT(1-524), Gpat4(1-434)
  Homologues of AGPAT1 = any of Agpat2, AGPAT1
  Homologues of AGPAT3 = any of AGPAT3, Agpat4
Evidence (PubMed): 16864775, 15367102, 17707131, 9461603, 16704971, 18718904, 16495223, 9212163, 16620771, 19336658, 22777291
Follows, from another pathway: Conversion of glycerol-3-phosphate to lysophosphatidic acid (in Triglyceride biosynthesis); DHRS7B reduces GO3P to HXDG3P (in Plasmalogen biosynthesis)
Leads on, in another pathway, to: PA is dephosphorylated to DAG by LPIN (in Synthesis of PE); PA is converted to CDP-DAG by CDS1 (in Synthesis of PI); Conversion of Phosphatidic Acid to Diacylglycerol (in Triglyceride biosynthesis)

Step 4. Gly-3-P+FAD->DHAP+FADH2 (catalyzed by mitochondrial Gly-Phos dehydrogenase)
Inputs: G3P + FAD
Outputs: FADH2 + DHAP
Location: mitochondrial matrix
Catalysed by: Gpo1 [mitochondrial inner membrane], glycerol-3-phosphate dehydrogenase (quinone) activity (EC 1.1.5.3)
Evidence (PubMed): 7821823, 8687421, 8163052

Step 5. DHAP is converted to 1-acyl GO3P by GNPAT
Inputs: acyl-CoA + DHAP
Outputs: GO3P + CoA-SH
Location: cytosol
Catalysed by: GNPAT [peroxisomal membrane], glycerone-phosphate O-acyltransferase activity (EC 2.3.1.42)
Where:
  GO3P = 1-alkylglycerone 3-phosphate(2-)
Evidence (PubMed): 8186247, 10553003

Step 6. G3P is acylated to 1-acyl LPA by GPAM/GPAT2 (OM)
Inputs: acyl-CoA [cytosol] + G3P [cytosol]
Outputs: 1-acyl LPA [mitochondrial outer membrane] + CoA-SH [cytosol]
Catalysed by: mino [mitochondrial outer membrane], glycerol-3-phosphate O-acyltransferase activity (EC 2.3.1.15)
Evidence (PubMed): 18718904, 18238778, 19336658
Follows, from another pathway: Conversion of Glycerol to Glycerol-3-phosphate (in Triglyceride biosynthesis)

Step 7. PLD6 dimer hydrolyses cardiolipin to PA and PG
Inputs: H2O [mitochondrial intermembrane space] + CL [mitochondrial outer membrane]
Outputs: PG [mitochondrial outer membrane] + PA [mitochondrial outer membrane]
Catalysed by: PLD6 dimer [mitochondrial outer membrane], cardiolipin phospholipase D activity
Activated by: MIGA complexes [mitochondrial outer membrane]
Where:
  CL = cardiolipin
  PG = 1,2-diacyl-sn-glycero-3-phospho-(1'-sn-glycerol)(1-)
  PLD6 dimer = complex of 2 zuc
  MIGA complexes = any of MIGA1 dimer, MIGA1:MIGA2, MIGA2 dimer
  MIGA1 dimer = complex of 2 Miga(1-632)
  MIGA1:MIGA2 = complex of Miga(1-632), Miga(1-593)
  MIGA2 dimer = complex of 2 Miga(1-593)
Evidence (PubMed): 14573790, 17028579, 26711011

Step 8. PC is hydrolyzed to PA and choline by PLD1/2
Inputs: H2O [cytosol] + PC [endoplasmic reticulum membrane]
Outputs: PA [endoplasmic reticulum membrane] + Cho [cytosol]
Catalysed by: Pld(1-1074) [endoplasmic reticulum membrane], D-type glycerophospholipase activity (EC 3.1.4.4)
Where:
  PC = 1,2-diacyl-sn-glycero-3-phosphocholine
  Cho = choline
Evidence (PubMed): 9582313, 8530346
Follows, from another pathway: CDP-Cho and DAG are converted to PC by CEPT1 at the ER membrane (in Synthesis of PC); PC is exchanged with PI by PITPNB (in PI and PC transport between ER and Golgi membranes); 1-acyl LPC is acylated to PC by LPCAT (in Acyl chain remodelling of PC); 2-acyl LPC is acylated to PC by LPCAT (in Acyl chain remodelling of PC)
Leads on, in another pathway, to: PA is dephosphorylated to DAG by LPIN (in Synthesis of PE); Cho is phosphorylated to PCho by CHK dimer (in Synthesis of PC); Synthesis of o-acetylcholine (in Acetylcholine Neurotransmitter Release Cycle); PA is converted to CDP-DAG by CDS1 (in Synthesis of PI)

Step 9. LIPH, I hydrolyse PA to 2-acyl LPA
Inputs: H2O [extracellular region] + PA [plasma membrane]
Outputs: 2-acyl LPA [plasma membrane] + LCFA(-) [plasma membrane]
Catalysed by: LIPH (CG7367) [plasma membrane], glycerophospholipase activity (EC 3.1.1)
Where:
  2-acyl LPA = 2-acyl-sn-glycero-3-phosphate
  LCFA(-) = long-chain fatty acid anion
Evidence (PubMed): 12063250, 12963729

Step 10. PA is hydrolyzed to 1-acyl LPA by PLA2[15]
Inputs: H2O [extracellular region] + PA [plasma membrane]
Outputs: LCFA(-) [plasma membrane] + 1-acyl LPA [plasma membrane]
Catalysed by: PLA2G12A:Ca2+ [extracellular region], A2-type glycerophospholipase activity (EC 3.1.1.4)
Negative regulators: Homologues of PLA2R1(21-?) [extracellular region]
Where:
  PLA2G12A:Ca2+ = complex of GXIVsPLA2, Ca2+
  Homologues of PLA2R1(21-?) = any of Acp29AB(21--1), lectin-30A(21--1), Dmel\CG2839(21--1)
Evidence (PubMed): 10681567, 12161451, 12359733, 8300559, 2925608, 11112443, 12522102, 11830583, 9188469, 10455175, 7060561, 11031251

Step 11. ALPI dimer hydrolyses phosphate monoesters
Inputs: H2O + phosphate monoester
Outputs: Pi + Alcohol
Location: extracellular region
Catalysed by: ALPI:2Ca2+:Mg2+ dimer [plasma membrane], alkaline phosphatase activity (EC 3.1.3.1)
Where:
  ALPI:2Ca2+:Mg2+ dimer = complex of 2 Zn2+, 2 Homologues of ALPI, Ca2+
  Homologues of ALPI = any of ALPI (Alp1), ALPI (Alp4), ALPI (Alp6), ALPI (Alp5), ALPI (Alp13), ALPI (phu), ALPI (Alp12), ALPI (Alp10), ALPI (Alp9), ALPI (Alp11), ALPI (Alp8), ALPI (Alp2), ALPI (Alp7)
Evidence (PubMed): 24966474, 3458202

Participating genes (34): Acp29AB, Agpat1, Agpat2, Agpat3, Agpat4, Alp1, Alp10, Alp11, Alp12, Alp13, Alp2, Alp4, Alp5, Alp6, Alp7, Alp8, Alp9, CG15450, CG2839, CG7367, GXIVsPLA2, Gnpat, Gpat4, Gpdh1, Gpdh2, Gpdh3, Gpo1, LPCAT, Miga, Pld, lectin-30A, mino, phu, zuc